Thymidylate biosynthesis in Candidatus Heimdallarchaeota archaeon bin272

Genome GCA_020348965.1 (Asgardarchaeota); 3 of 7 orthologous groups present.

- Dcd, dCTP deaminase (COG0717; EC 3.5.4.13): JSV04_10460 (UCE12603.1, 182 aa)
- ThyX, Thymidylate synthase, FAD-dependent (COG1351; EC 2.1.1.148): JSV04_14450 (UCE13372.1, 195 aa)
- Tmk, Thymidylate kinase (COG0125; EC 2.7.4.9): JSV04_06555 (UCE14837.1, 207 aa), JSV04_09940 (UCE12503.1, 211 aa)
Not found in this genome: NrdD (COG1328), Dut (COG0756), Dut2 (COG4508), ThyA (COG0207)
